Organism: Thermoanaerobacter uzonensis DSM 18761. Proteins placed by automatic annotation (unreviewed entries).

Sub-pathway: D-glyceraldehyde 3-phosphate and acetaldehyde from 2-deoxy-alpha-D-ribose 1-phosphate
Step 2 of 2: deoxyribose-phosphate aldolase (EC 4.1.2.4). Genes: deoC (SAMN02745195_01630, A0A1M4Y3D4)
  2-deoxy-D-ribose 5-phosphate = D-glyceraldehyde 3-phosphate + acetaldehyde [RHEA:12821]

Pathway: 2-deoxy-D-ribose 1-phosphate degradation (carbohydrate degradation) in Thermoanaerobacter uzonensis DSM 18761.
